Organism: Zavarzinia aquatilis. Proteins placed by automatic annotation (unreviewed entries).

Other members. Genes: DKG74_01615 (A0A317EF81)

Pathway: alginate biosynthesis (glycan biosynthesis) in Zavarzinia aquatilis.
